# beta-Lactam resistance - Streptococcus toyakuensis
KEGG pathway stoy01501
Organism: Streptococcus toyakuensis (Prokaryotes > Bacteria > Bacilli > Streptococcus)
Genes are placed on KEGG's reference pathway by orthology. The organism may not use every step.
Class: Human Diseases > Drug resistance: antimicrobial

## Interactions and regulation (reference wiring, genes placed by orthology)
* Key: -> activation, -| inhibition, => induced expression, =| repressed expression, --- binding, -+- dissociation, ..> indirect effect, -/- lost interaction, ... state change.
* STYK_00100 [ampC] -| beta-Lactam antibiotics
* beta-Lactam antibiotics -| pbp1a; pbp1b; pbp2a; pbp2B; pbp2x
* beta-Lactam antibiotics -> aliA_1 group (aliA_1, amiC, amiD, amiE, amiF, STYK_16470 [oppA]) (indirect effect)

## Genes
* pbp2B (STYK_05590): penicillin-binding protein 2B [K00687]
* STYK_00100: beta-lactamase class C [K01467; EC 3.5.2.6]
* pbp1b (STYK_01520): penicillin-binding protein 1B [K03693]
* pbp1a (STYK_16420): penicillin-binding protein 1A [K05366; EC 2.4.99.28, 3.4.16.4]
* amiF (STYK_02890): oligopeptide transport system ATP-binding protein [K10823]
* pbp2a (STYK_02080): penicillin-binding protein 2A [K12555; EC 2.4.99.28, 3.4.16.4]
* pbp2x (STYK_16530): penicillin-binding protein 2X [K12556]
* aliA_1 (STYK_12970): peptide ABC transporter ATP-binding protein [K15580]
* STYK_16470: peptide-binding protein [K15580]
* amiC (STYK_02860): oligopeptide transport system permease protein [K15581]
* amiD (STYK_02870): oligopeptide transport system permease protein [K15582]
* amiE (STYK_02880): oligopeptide transport system ATP-binding protein [K15583]
